# Glycosaminoglycan biosynthesis - chondroitin sulfate / dermatan sulfate - Symphalangus syndactylus (siamang)
KEGG pathway ssyn00532
Organism: Symphalangus syndactylus (siamang) (Eukaryotes > Animals > Mammals > Primates)
The steps and any description are KEGG's general ones. This genome's genes are matched to them by orthology.
Class: Metabolism > Glycan biosynthesis and metabolism

[Glycosaminoglycan biosynthesis, linkage tetrasaccharide (module M00057, complete in this genome)]
Step 1: [Protein]-L-serine => (Xyl)1 (Ser)1. UDP-D-xylose + [Protein]-L-serine <=> UDP + G00154 (R05925, EC 2.4.2.26). Catalysed by protein xylosyltransferase: XYLT1 (129468320), XYLT2 (129469348).
Step 2: (Xyl)1 (Ser)1 => (Gal)1 (Xyl)1 (Ser)1. UDP-D-galactose + G00154 <=> UDP + G00155 (R05926, EC 2.4.1.133). Catalysed by xylosylprotein 4-beta-galactosyltransferase: B4GALT7 (129485988).
Step 3: (Gal)1 (Xyl)1 (Ser)1 => (Gal)2 (Xyl)1 (Ser)1. UDP-D-galactose + G00155 <=> UDP + G00156 (R05927, EC 2.4.1.134). Catalysed by galactosylxylosylprotein 3-beta-galactosyltransferase: B3GALT6 (129472393).
Step 4: (Gal)2 (Xyl)1 (Ser)1 => (Gal)2 (GlcA)1 (Xyl)1 (Ser)1. UDP-D-glucuronate + G00156 <=> UDP + G00157 (R05928, EC 2.4.1.135). Catalysed by galactosylgalactosylxylosylprotein 3-beta-glucuronosyltransferase 3: B3GAT3 (129488696).

[Glycosaminoglycan biosynthesis, chondroitin sulfate backbone (module M00058, complete in this genome)]
Step 1: (Gal)2 (GlcA)1 (Xyl)1 (Ser)1 => (Gal)2 (GalNAc)1 (GlcA)1 (Xyl)1 (Ser)1. UDP-N-acetyl-D-galactosamine + G00157 <=> UDP + G00158 (R05929, EC 2.4.1.174). Catalysed by chondroitin sulfate N-acetylgalactosaminyltransferase 1/2: CSGALNACT2 (129480840), CSGALNACT1 (129486436).
Step 2: (Gal)2 (GalNAc)1 (GlcA)1 (Xyl)1 (Ser)1 => (Gal)2 (GalNAc)1 (GlcA)2 (Xyl)1 (Ser)1. UDP-D-glucuronate + G00158 <=> UDP + G00159 (R05931, EC 2.4.1.226). Catalysed by chondroitin polymerizing factor: CHPF (129488481); chondroitin polymerizing factor 2: CHPF2 (129485217); chondroitin sulfate synthase: CHSY1 (129481988), CHSY3 (129493296).
Step 3: (Gal)2 (GalNAc)1 (GlcA)2 (Xyl)1 (Ser)1 => (Gal)2 (GalNAc)2 (GlcA)2 (Xyl)1 (Ser)1. UDP-N-acetyl-D-galactosamine + G00159 <=> UDP + G00160 (R05932, EC 2.4.1.175). Catalysed by chondroitin polymerizing factor: CHPF; chondroitin sulfate synthase: CHSY1, CHSY3.

[Further reactions]
- Chondroitin <=> Dermatan (R04104, EC 5.1.3.19). Catalysed by chondroitin-glucuronate 5-epimerase: DSE (129472383), DSEL (134731280).

[Other genes on the map]
- CHST11 (129459148): chondroitin 4-sulfotransferase 11 [K01017; EC 2.8.2.5]
- CHST3 (129480629): chondroitin 6-sulfotransferase 3 [K01020; EC 2.8.2.17]
- UST (129475001): dermatan/chondrotin sulfate uronyl 2-O-sulfotransferase UST [K03193; EC 2.8.2.-]
- CHST12 (129472077): chondroitin 4-sulfotransferase 12 [K04742; EC 2.8.2.5]
- CHST7 (129475046): chondroitin 6-sulfotransferase 7 [K04743; EC 2.8.2.17]
- CHST13 (129471511): chondroitin 4-sulfotransferase 13 [K07779; EC 2.8.2.5]
- CHST14 (129482639): dermatan 4-sulfotransferase 1 [K08105; EC 2.8.2.35]
- CHST15 (129464857): N-acetylgalactosamine 4-sulfate 6-O-sulfotransferase [K08106; EC 2.8.2.33]

[Modules complete in this genome]
- Glycosaminoglycan biosynthesis, linkage tetrasaccharide (M00057)
- Glycosaminoglycan biosynthesis, chondroitin sulfate backbone (M00058)
